A KEGG organism pathway
Organism: Serpentinimonas raichei (Prokaryotes > Bacteria > Betaproteobacteria > Serpentinimonas)
The steps and any description are KEGG's general ones. This genome's genes are matched to them by orthology.

Genes
SRAA_0443: outer membrane protein [K12340]

This pathway is Pertussis - Serpentinimonas raichei.
KEGG pathway cbaa05133
Class: Human Diseases > Infectious disease: bacterial
